Organism: Trichoderma simmonsii. Proteins placed by automatic annotation (unreviewed entries).

Sub-pathway: L-glutamate 5-semialdehyde from L-glutamate
Step 2 of 2: glutamate-5-semialdehyde dehydrogenase (EC 1.2.1.41). Genes: H0G86_008640 (A0A8G0LHV7)
  L-glutamate 5-semialdehyde + phosphate + NADP(+) = L-glutamyl 5-phosphate + NADPH + H(+) [RHEA:19541]

Sub-pathway: L-glutamate 5-semialdehyde from L-ornithine
Step 1 of 1: ornithine aminotransferase (EC 2.6.1.13). Genes: H0G86_007055 (A0A8G0LCQ0), H0G86_011215 (A0A8G0PK33)
  a 2-oxocarboxylate + L-ornithine = L-glutamate 5-semialdehyde + an L-alpha-amino acid [RHEA:13877]

Sub-pathway: L-proline from L-glutamate 5-semialdehyde
Step 1 of 1: pyrroline-5-carboxylate reductase (EC 1.5.1.2). Genes: H0G86_006121 (A0A8G0LDY4), H0G86_008909 (A0A8G0PHT9)
  L-proline + NADP(+) = (S)-1-pyrroline-5-carboxylate + NADPH + 2 H(+) [RHEA:14109]

Pathway: L-proline biosynthesis (amino-acid biosynthesis) in Trichoderma simmonsii.
